L-methionine biosynthesis via de novo pathway in Maribacter aurantiacus

Class: Amino-acid biosynthesis. Proteins placed by automatic annotation (unreviewed entries).

Sub-pathway: L-homocysteine from O-succinyl-L-homoserine
Step 1 of 1. Genes: metZ (FEK29_15165, A0A5R8LYZ0)
  O-succinyl-L-homoserine + hydrogen sulfide = L-homocysteine + succinate [RHEA:27826]

Sub-pathway: L-homoserine from L-aspartate
Step 1 of 3: aspartate kinase (EC 2.7.2.4). Genes: FEK29_08030 (A0A5R8M767)
  L-aspartate + ATP = 4-phospho-L-aspartate + ADP [RHEA:23776]
Step 1 of 3: aspartate kinase (EC 2.7.2.4); homoserine dehydrogenase (EC 1.1.1.3). Genes: thrA (FEK29_16950, A0A5R8LUV2), thrA (FEK29_11785, A0A5R8M4I3)
  L-aspartate + ATP = 4-phospho-L-aspartate + ADP [RHEA:23776]
  L-homoserine + NAD(+) = L-aspartate 4-semialdehyde + NADH + H(+) [RHEA:15757]
  L-homoserine + NADP(+) = L-aspartate 4-semialdehyde + NADPH + H(+) [RHEA:15761]
Step 2 of 3: aspartate-semialdehyde dehydrogenase (EC 1.2.1.11). Genes: asd (FEK29_02175, A0A5R8MAM0)
  L-aspartate 4-semialdehyde + phosphate + NADP(+) = 4-phospho-L-aspartate + NADPH + H(+) [RHEA:24284]

Sub-pathway: L-methionine from L-homocysteine (MetH route)
Step 1 of 1: methionine synthase (EC 2.1.1.13). Genes: metH (FEK29_15270, A0A5R8LYV5)
  (6S)-5-methyl-5,6,7,8-tetrahydrofolate + L-homocysteine = (6S)-5,6,7,8-tetrahydrofolate + L-methionine [RHEA:11172]
